Peptidoglycan biosynthesis in Brevundimonas mediterranea

Class: Cell wall biogenesis. Proteins placed by automatic annotation (unreviewed entries).

Member: D-alanine--D-alanine ligase (EC 6.3.2.4). Genes: ddlB (BREV_BREV_02762, A0A7Z8Y6C6)
  2 D-alanine + ATP = D-alanyl-D-alanine + ADP + phosphate + H(+) [RHEA:11224]
Member: UDP-N-acetylmuramate dehydrogenase (EC 1.3.1.98). Genes: murB (BREV_BREV_02763, A0A7Z9C6V2)
  UDP-N-acetyl-alpha-D-muramate + NADP(+) = UDP-N-acetyl-3-O-(1-carboxyvinyl)-alpha-D-glucosamine + NADPH + H(+) [RHEA:12248]
Member: glutamate racemase (EC 5.1.1.3). Genes: murI (BREV_BREV_02331, A0A6G7EIN4)
  L-glutamate = D-glutamate [RHEA:12813]
Member: UDP-N-acetylmuramoyl-L-alanine--D-glutamate ligase (EC 6.3.2.9). Genes: murD (BREV_BREV_00455, A0A7Z8Y5M5)
  UDP-N-acetyl-alpha-D-muramoyl-L-alanine + D-glutamate + ATP = UDP-N-acetyl-alpha-D-muramoyl-L-alanyl-D-glutamate + ADP + phosphate + H(+) [RHEA:16429]
Member: UDP-N-acetylglucosamine 1-carboxyvinyltransferase (EC 2.5.1.7). Genes: murA (BREV_BREV_00782, A0A7Z8Y0Q0)
  phosphoenolpyruvate + UDP-N-acetyl-alpha-D-glucosamine = UDP-N-acetyl-3-O-(1-carboxyvinyl)-alpha-D-glucosamine + phosphate [RHEA:18681]
Member: UDP-N-acetylmuramate--L-alanine ligase (EC 6.3.2.8). Genes: murC_2 (BREV_BREV_02766, A0A7Z9C846)
  UDP-N-acetyl-alpha-D-muramate + L-alanine + ATP = UDP-N-acetyl-alpha-D-muramoyl-L-alanine + ADP + phosphate + H(+) [RHEA:23372]
Member: UDP-N-acetylmuramoyl-L-alanyl-D-glutamate--2,6-diaminopimelate ligase (EC 6.3.2.13). Genes: murE (BREV_BREV_00458, A0A7Z9C6R4)
  UDP-N-acetyl-alpha-D-muramoyl-L-alanyl-D-glutamate + meso-2,6-diaminopimelate + ATP = UDP-N-acetyl-alpha-D-muramoyl-L-alanyl-gamma-D-glutamyl-meso-2,6-diaminopimelate + ADP + phosphate + H(+) [RHEA:23676]
Member: peptidoglycan glycosyltransferase (EC 2.4.99.28). Genes: mrcA (BREV_BREV_01069, A0A6G7EK48), mrdB (BREV_BREV_01835, A0A7Z8Y3Y5), mtgA (BREV_BREV_02105, A0A7Z8Y474)
  [GlcNAc-(1->4)-Mur2Ac(oyl-L-Ala-gamma-D-Glu-L-Lys-D-Ala-D-Ala)](n)-di-trans,octa-cis-undecaprenyl diphosphate + beta-D-GlcNAc-(1->4)-Mur2Ac(oyl-L-Ala-gamma-D-Glu-L-Lys-D-Ala-D-Ala)-di-trans,octa-cis-undecaprenyl diphosphate = [GlcNAc-(1->4)-Mur2Ac(oyl-L-Ala-gamma-D-Glu-L-Lys-D-Ala-D-Ala)](n+1)-di-trans,octa-cis-undecaprenyl diphosphate + di-trans,octa-cis-undecaprenyl diphosphate + H(+) [RHEA:23708]
Member: UDP-N-acetylmuramoyl-tripeptide--D-alanyl-D-alanine ligase (EC 6.3.2.10). Genes: murF (BREV_BREV_00457, A0A7Z8Y653)
  D-alanyl-D-alanine + UDP-N-acetyl-alpha-D-muramoyl-L-alanyl-gamma-D-glutamyl-meso-2,6-diaminopimelate + ATP = UDP-N-acetyl-alpha-D-muramoyl-L-alanyl-gamma-D-glutamyl-meso-2,6-diaminopimeloyl-D-alanyl-D-alanine + ADP + phosphate + H(+) [RHEA:28374]
Member: phospho-N-acetylmuramoyl-pentapeptide-transferase (EC 2.7.8.13). Genes: mraY (BREV_BREV_00456, A0A7Z8Y5Y3)
  UDP-N-acetyl-alpha-D-muramoyl-L-alanyl-gamma-D-glutamyl-meso-2,6-diaminopimeloyl-D-alanyl-D-alanine + di-trans,octa-cis-undecaprenyl phosphate = di-trans,octa-cis-undecaprenyl diphospho-N-acetyl-alpha-D-muramoyl-L-alanyl-D-glutamyl-meso-2,6-diaminopimeloyl-D-alanyl-D-alanine + UMP [RHEA:28386]
Member: undecaprenyldiphospho-muramoylpentapeptide beta-N-acetylglucosaminyltransferase (EC 2.4.1.227). Genes: murG (BREV_BREV_03443, A0A7Z8Y1N4)
  di-trans,octa-cis-undecaprenyl diphospho-N-acetyl-alpha-D-muramoyl-L-alanyl-D-glutamyl-meso-2,6-diaminopimeloyl-D-alanyl-D-alanine + UDP-N-acetyl-alpha-D-glucosamine = di-trans,octa-cis-undecaprenyl diphospho-[N-acetyl-alpha-D-glucosaminyl-(1->4)]-N-acetyl-alpha-D-muramoyl-L-alanyl-D-glutamyl-meso-2,6-diaminopimeloyl-D-alanyl-D-alanine + UDP + H(+) [RHEA:31227]
Other members. Genes: BREV_BREV_03414 (A0A7Z8Y183), murJ (BREV_BREV_02164, A0A7Z8Y4C3), ykuD (BREV_BREV_01989, A0A7Z9C5U0)
